Protoporphyrin-IX biosynthesis in Methanosarcina mazei Go1

Class: Porphyrin-containing compound metabolism. Proteins placed by automatic annotation (unreviewed entries).

Sub-pathway: coproporphyrinogen-III from 5-aminolevulinate
Step 1 of 4: porphobilinogen synthase (EC 4.2.1.24). Genes: MM_1742 (Q8PW59)
  2 5-aminolevulinate = porphobilinogen + 2 H2O + H(+) [RHEA:24064]
